23S rRNA modification in Pseudoxanthomonas spadix BD-a59

Genome GCF_000233915.3 (Gammaproteobacteria); 9 of 12 orthologous groups present.

- RlmE, 23S rRNA U2552 (ribose-2'-O)-methylase RlmE/FtsJ (COG0293; EC 2.1.1.166): DSC_RS09430 (WP_014160937.1, 210 aa)
- RlmH, 23S rRNA pseudoU1915 N3-methylase RlmH (COG1576; EC 2.1.1.177): DSC_RS10125 (WP_014161074.1, 156 aa)
- RlmJ, 23S rRNA A2030 N6-methylase RlmJ (COG2961; EC 2.1.1.266): DSC_RS06365 (WP_014160319.1, 285 aa)
- RlmK, 23S rRNA G2069 N7-methylase RlmK or C1962 C5-methylase RlmI (COG1092; EC 2.1.1.264): DSC_RS00665 (WP_014159165.1, 389 aa), DSC_RS11095 (WP_014161258.1, 713 aa)
- RlmL, 23S rRNA G2445 N2-methylase RlmL (COG0116; EC 2.1.1.173): DSC_RS11095 (WP_014161258.1, 713 aa)
- RlmM, 23S rRNA C2498 (ribose-2'-O)-methylase RlmM (COG2933; EC 2.1.1.186): DSC_RS04390 (WP_014159927.1, 355 aa)
- RlmN, 23S rRNA A2503 and tRNA A37 adenine C2-methylase RlmN (COG0820; EC 2.1.1.192): DSC_RS09155 (WP_238527723.1, 400 aa)
- RluA, 23S rRNA- or tRNA-specific pseudouridine synthase RluA (COG0564; EC 5.4.99.28;EC 5.4.99.29): DSC_RS03965 (WP_014159842.1, 334 aa), DSC_RS06285 (WP_014160303.1, 293 aa), DSC_RS09280 (WP_014160906.1, 326 aa), DSC_RS14220 (WP_014161896.1, 236 aa)
- YhaM, 23S rRNA maturation 3'-5' exoribonuclease YhaM (COG3481): DSC_RS02945 (WP_014159634.1, 610 aa)
Not found in this genome: RlmF (COG3129), RlhA (COG0826), MrnC (COG1939)
